Target: Ciao2a
Organism: Rattus norvegicus (translated from human by orthology)
Evidence: text mining, prediction, high-throughput screens or automatic expansion of pathway diagrams; not curated as such by hand
Identifier: A6J5H6

Text-mined or predicted regulation:
1. Transcription factors without a cited paper, each regulates transcription of Ciao2a: A0A8I5ZMQ8, E2f4, Ets1, Fos, Foxa1, Hnf4a, Mitf, Tfap2c [PAZAR, DoRothEA confidence D]; A6IYS9, Hhex [ReMap, DoRothEA confidence D]; Six5 [ENCODE-proximal]